Organism: Homo sapiens

Components:
- UniProt P01562
- IFNA5 (Interferon alpha-5, UniProt P01569)
- IFNA17 (Interferon alpha-17, UniProt P01571)

Evidence: machine learning method evidence used in automatic assertion (ECO:0008004)

Complex: Predicted complex IFNA17-IFNA5
Complex Portal accession: CPX-22685